One subsystem of EMBL GEMs Streptomyces olivochromogenes DSM 40451, a genome-scale metabolic model of Streptomyces olivochromogenes DSM 40451: 5 reactions and 1 gene.
The model file names no subsystems; reactions are grouped by the subsystem or pathway that their identifiers have in BiGG, VMH, KEGG or MetaCyc, so a group may be only a fragment of its pathway.

reaction | equation | compartment | EC | gene rule | PMID
3  nucleotidase  3  AMP | H2O + 3'-AMP -> Adenosine + Phosphate | cytosol | 3.1.3.6 | WP_067374069.1 | -
3  nucleotidase  3  UMP | H2O + 3'-UMP -> Phosphate + Uridine | cytosol | 3.1.3.6 | WP_067374069.1 | -
3  nucleotidase  3  cMP | H2O + 3'-cmp -> Cytidine + Phosphate | cytosol | 3.1.3.6 | WP_067374069.1 | -
3  nucleotidase  guanosine 3  phosphate | H2O + 3'-GMP -> Guanosine + Phosphate | cytosol | 3.1.3.6 | WP_067374069.1 | -
Deoxycytidine kinase | ATP + Deoxycytidine -> ADP + DCMP + H+ | cytosol | 2.7.1.145, 2.7.1.213, 2.7.1.74 | - | -

Subsystem: Nucleotides and nucleic acids